# RNA biosynthesis > DNA-dependent RNA polymerase (Pol) complexes > Pol III catalytic components > subunit 1

Organism: Chenopodium quinoa
Source: MapMan bin assignment (PLAZA 5.0)

Genes assigned to this bin (2):
- LOC110711990 (DNA-directed RNA polymerase III subunit 1-like)
- AUR62035701

Identifier: 15.1.3.1
Parent bin: RNA biosynthesis > DNA-dependent RNA polymerase (Pol) complexes > Pol III catalytic components
